Selenocompound metabolism - Halopseudomonas pelagia
KEGG pathway hpeg00450
Organism: Halopseudomonas pelagia (Prokaryotes > Bacteria > other Gammaproteobacteria > Halopseudomonas)
The steps and any description are KEGG's general ones. This genome's genes are matched to them by orthology.
Class: Metabolism > Metabolism of other amino acids

## Reactions
  L-Selenocysteine => L-Alanine + Hydrogen selenide. L-Selenocysteine + Reduced acceptor <=> Hydrogen selenide + L-Alanine + Acceptor (R03599, EC 4.4.1.16). Catalysed by cysteine desulfurase / selenocysteine lyase: EAO82_13140.
  Hydrogen selenide => Selenophosphoric acid. ATP + Hydrogen selenide + H2O <=> AMP + Selenophosphoric acid + Orthophosphate (R03595, EC 2.7.9.3). Catalysed by selenide, water dikinase: selD (EAO82_11425).
  L-Seryl-tRNA(Sec) + Selenophosphoric acid => L-Selenocysteinyl-tRNA(Sec). L-Seryl-tRNA(Sec) + Selenophosphoric acid <=> L-Selenocysteinyl-tRNA(Sec) + Orthophosphate (R08219, EC 2.9.1.1). Catalysed by L-seryl-tRNA(Ser) seleniumtransferase: EAO82_11325.
  Selenate => Adenylyl selenate. ATP + Selenate <=> Diphosphate + Adenylyl selenate (R04929, EC 2.7.7.4). Catalysed by bifunctional enzyme CysN/CysC: cysN (EAO82_05750); sulfate adenylyltransferase subunit 2: cysD (EAO82_05745).
  L-Selenocystathionine => Selenohomocysteine. L-Selenocystathionine + H2O <=> Selenohomocysteine + Ammonia + Pyruvate (R04941, EC 4.4.1.13). Catalysed by cysteine-S-conjugate beta-lyase: EAO82_11290.
  Selenohomocysteine => L-Selenomethionine. Selenohomocysteine + 5-Methyltetrahydropteroyltri-L-glutamate <=> L-Selenomethionine + Tetrahydropteroyltri-L-glutamate (R09365, EC 2.1.1.13, 2.1.1.14). Catalysed by 5-methyltetrahydrofolate--homocysteine methyltransferase: EAO82_14220; 5-methyltetrahydropteroyltriglutamate--homocysteine methyltransferase: EAO82_10380.
  L-Selenomethionine => Selenomethionyl-tRNA(Met). ATP + L-Selenomethionine + tRNA(Met) <=> AMP + Diphosphate + Selenomethionyl-tRNA(Met) (R04773, EC 6.1.1.10). Catalysed by methionyl-tRNA synthetase: EAO82_11020.
